Organism: Corynebacterium glutamicum. Proteins placed by automatic annotation (unreviewed entries).

Sub-pathway: 5-aminolevulinate from L-glutamyl-tRNA(Glu)
Step 2 of 2: glutamate-1-semialdehyde 2,1-aminomutase (EC 5.4.3.8). Genes: hemL (Q53ZX1)
  (S)-4-amino-5-oxopentanoate = 5-aminolevulinate [RHEA:14265]

Pathway: protoporphyrin-IX biosynthesis (porphyrin-containing compound metabolism) in Corynebacterium glutamicum.
